A KEGG organism pathway
Organism: Candidatus Kinetoplastidibacterium crithidiae TCC036E (Prokaryotes > Bacteria > Betaproteobacteria > Kinetoplastidibacterium)
Projected from a reference pathway through KEGG orthologs, so not all of it need apply to this organism.

[Reactions]
  L-Tyrosine <=> 3-(4-Hydroxyphenyl)pyruvate. L-Tyrosine + 2-Oxoglutarate <=> 3-(4-Hydroxyphenyl)pyruvate + L-Glutamate (R00734, EC 2.6.1.57, 2.6.1.9). Catalysed by histidinol-phosphate aminotransferase: CDEE_0235, CDEE_0714; aromatic-amino-acid transaminase: CDEE_0492.
  3,4-Dihydroxyphenylethyleneglycol <=> 3,4-Dihydroxymandelaldehyde. 3,4-Dihydroxyphenylethyleneglycol + NAD+ <=> 3,4-Dihydroxymandelaldehyde + NADH + H+ (R04880, EC 1.1.1.1). Catalysed by alcohol dehydrogenase, propanol-preferring: CDEE_0616.

The pathway described above: Tyrosine metabolism - Candidatus Kinetoplastidibacterium crithidiae TCC036E
KEGG pathway kct00350
Class: Metabolism > Amino acid metabolism
